Nitrogen metabolism in Schizosaccharomyces octosporus yFS286

Class: Energy metabolism. Proteins placed by automatic annotation (unreviewed entries).

Member: glutamate synthase (NADH) (EC 1.4.1.14). Genes: SOCG_04853 (S9R153)
  2 L-glutamate + NAD(+) = L-glutamine + 2-oxoglutarate + NADH + H(+) [RHEA:13753]
